(S)-3-hydroxy-3-methylglutaryl-CoA degradation in Dicaeum eximium

Class: Metabolic intermediate metabolism. Proteins placed by automatic annotation (unreviewed entries).

Sub-pathway: acetoacetate from (S)-3-hydroxy-3-methylglutaryl-CoA
Step 1 of 1: hydroxymethylglutaryl-CoA lyase (EC 4.1.3.4). Genes: Hmgcll1 (DICEXI_R03457, A0A7K9JMI8), Hmgcl (DICEXI_R10786, A0A7K9K2L1)
  (3S)-3-hydroxy-3-methylglutaryl-CoA = acetoacetate + acetyl-CoA [RHEA:24404]
